MapMan bin: Lipid metabolism > glycerolipid biosynthesis > phosphatidylserine
Species: Zostera marina
Database: MapMan bin assignment (PLAZA 5.0)
Identifier: 5.2.6
Parent bin: Lipid metabolism > glycerolipid biosynthesis
Child terms with annotated genes: Lipid metabolism > glycerolipid biosynthesis > phosphatidylserine > base-exchange pathway (1)

Lipid metabolism > glycerolipid biosynthesis > phosphatidylserine > base-exchange pathway (1):
Zosma01g06790
